Menaquinone biosynthesis in Halarcobacter ebronensis

Class: Quinol/quinone metabolism. Proteins placed by automatic annotation (unreviewed entries).

Sub-pathway: menaquinol from 1,4-dihydroxy-2-naphthoate
Step 2 of 2: demethylmenaquinone methyltransferase (EC 2.1.1.163). Genes: menG (CRV07_07005, A0A4Q1AW81)
  a 2-demethylmenaquinol + S-adenosyl-L-methionine = a menaquinol + S-adenosyl-L-homocysteine + H(+) [RHEA:42640]

Not placed at a step:
Member: aminodeoxyfutalosine synthase (EC 2.5.1.120). Genes: mqnE (CRV07_09410, A0A4V1M0F3)
  3-[(1-carboxyvinyl)-oxy]benzoate + S-adenosyl-L-methionine + H2O = 6-amino-6-deoxyfutalosine + hydrogencarbonate + L-methionine + H(+) [RHEA:33075]
Member: cyclic dehypoxanthinyl futalosine synthase (EC 1.21.98.1). Genes: mqnC (CRV07_11970, A0A4Q1AJA6)
  dehypoxanthine futalosine + S-adenosyl-L-methionine = cyclic dehypoxanthinylfutalosinate + 5'-deoxyadenosine + L-methionine + H(+) [RHEA:33083]
Member: 5,8-dihydroxy-2-naphthoate synthase (EC 4.1.99.29). Genes: mqnD (CRV07_07445, A0A4Q1ARY2)
  cyclic dehypoxanthinylfutalosinate = 1,4-dihydroxy-6-naphthoate + dihydroxyacetone [RHEA:33087]
Member: chorismate dehydratase (EC 4.2.1.151). Genes: mqnA (CRV07_12970, A0A4Q1AM64)
  chorismate = 3-[(1-carboxyvinyl)-oxy]benzoate + H2O [RHEA:40051]
